Viral life cycle - HIV-1 - Eremothecium cymbalariae
KEGG pathway erc03250
Organism: Eremothecium cymbalariae (Eukaryotes > Fungi > Ascomycetes > Saccharomycetes)
Derived from the reference map by orthology, which does not show that the pathway is active here.
Only part of this genome's gene assignments is listed here.
Class: Genetic Information Processing > Information processing in viruses

## Interactions and regulation (reference wiring, genes placed by orthology)
Key: -> activation, -| inhibition, => induced expression, =| repressed expression, --- binding, -+- dissociation, ..> indirect effect, -/- lost interaction, ... state change.
Ecym_2123 [HGS] --- Ecym_1290 [TSG101]
Ecym_3097 [RAN] --- Ecym_2068 [XPO1]

## Genes
Ecym_5099: hypothetical protein [K06062; EC 2.3.1.48]
Ecym_3097: Hypothetical protein [K07936]
Ecym_7377: hypothetical protein [K09578; EC 5.2.1.8]
Ecym_7265: SWI/SNF-related matrix-associated actin-dependent regulator of chromatin subfamily B member 1 [K11648]
Ecym_2123: Hypothetical protein [K12182]
Ecym_1290: hypothetical protein [K12183]
Ecym_6089: hypothetical protein [K12194]
Ecym_7340: hypothetical protein [K12195]
Ecym_2804: Hypothetical protein [K12196]
Ecym_6232: hypothetical protein [K12200]
Ecym_2068: Hypothetical protein [K14290]
Ecym_6273: hypothetical protein [K15171]
Ecym_4073: hypothetical protein [K15172]
Ecym_5454: transportin-3 [K15436]
